superpathway of phospholipid biosynthesis II (plants)

Organism: Zea mays
Source: CornCyc table of 20230103 (computationally predicted pathway/genome database)

Steps:
[CDP-diacylglycerol biosynthesis I]
1. glycerone phosphate + NAD(P)H + H+ => sn-glycerol 3-phosphate + NAD(P)+ (EC 1.1.1.94; GLYC3PDEHYDROGBIOSYN-RXN)
   no enzyme is linked to this step in the database
2. an acyl-CoA + sn-glycerol 3-phosphate => a 2-lysophosphatidate + coenzyme A (EC 2.3.1.15; RXN-1381)
   enzyme: acyl-CoA:sn-glycerol-3-phosphate 1-O-acyltransferase, encoded by Zm00001eb005110, Zm00001eb025080, Zm00001eb048150, Zm00001eb056370, Zm00001eb063420, Zm00001eb115970, Zm00001eb127520, Zm00001eb136910, Zm00001eb147550, Zm00001eb159140, Zm00001eb173160, Zm00001eb224960, Zm00001eb289580, Zm00001eb323170, Zm00001eb347840, Zm00001eb351250, Zm00001eb358940, Zm00001eb396350
3. an acyl-CoA + a 2-lysophosphatidate => a phosphatidate + coenzyme A (EC 2.3.1.51; RXN-1623)
   enzyme: acyl-CoA:1-acyl-sn-glycerol-3-phosphate 2-O-acyltransferase, encoded by Zm00001eb102970, Zm00001eb115270, Zm00001eb151440, Zm00001eb166180, Zm00001eb220920, Zm00001eb292040
4. CTP + a phosphatidate + H+ => a CDP-diacylglycerol + diphosphate (EC 2.7.7.41; CDPDIGLYSYN-RXN)
   enzyme: CTP:phosphatidate cytidyltransferase, encoded by Zm00001eb098040, Zm00001eb152600, Zm00001eb201720, Zm00001eb208740, Zm00001eb230950, Zm00001eb370580
[phosphatidylglycerol biosynthesis II (non-plastidic)]
5. a CDP-diacylglycerol + sn-glycerol 3-phosphate => CMP + a phosphatidylglycerophosphate + H+ (EC 2.7.8.5; PHOSPHAGLYPSYN-RXN)
   enzyme: phosphatidylglycerophosphate synthase, encoded by Zm00001eb151100
6. a phosphatidylglycerophosphate + H2O => a phosphatidylglycerol + phosphate (EC 3.1.3.27; PGPPHOSPHA-RXN)
   enzyme: phosphatidylglycerophosphatase, encoded by Zm00001eb150880
[CDP-diacylglycerol biosynthesis II]
7. an acyl-[acyl-carrier protein] + sn-glycerol 3-phosphate => a 2-lysophosphatidate + a soluble [acyl-carrier protein] (EC 2.3.1.15; RXN-10462)
   enzyme: acyl-acp:sn-glycerol-3-phosphate 1-O-acyltransferase, encoded by Zm00001eb005110, Zm00001eb025080, Zm00001eb048150, Zm00001eb056370, Zm00001eb063420, Zm00001eb115970, Zm00001eb127520, Zm00001eb136910, Zm00001eb147550, Zm00001eb159140, Zm00001eb173160, Zm00001eb224960, Zm00001eb289580, Zm00001eb323170, Zm00001eb347840, Zm00001eb351250, Zm00001eb358940, Zm00001eb396350
   follows step 1
8. a 2-lysophosphatidate + an acyl-[acyl-carrier protein] => a phosphatidate + a soluble [acyl-carrier protein] (EC 2.3.1.51; 1-ACYLGLYCEROL-3-P-ACYLTRANSFER-RXN)
   no enzyme is linked to this step in the database
[phosphatidylethanolamine biosynthesis II]
9. H+ + L-serine => ethanolamine + CO2 (EC 4.1.1; RXN-5641)
   no enzyme is linked to this step in the database
10. ethanolamine + ATP => H+ + O-phosphoethanolamine + ADP (EC 2.7.1.82; ETHANOLAMINE-KINASE-RXN)
   enzyme: ethanolamine kinase, encoded by Zm00001eb027420, Zm00001eb100060, Zm00001eb154820, Zm00001eb207730, Zm00001eb293970, Zm00001eb313980, Zm00001eb337610
11. H+ + O-phosphoethanolamine + CTP => CDP-ethanolamine + diphosphate (EC 2.7.7.14; 2.7.7.14-RXN)
   enzyme: ethanolamine-phosphate cytidylyltransferase, encoded by Zm00001eb093730, Zm00001eb195630, Zm00001eb414050
12. a 1,2-diacyl-sn-glycerol + CDP-ethanolamine => a phosphatidylethanolamine + CMP + H+ (EC 2.7.8.1; ETHANOLAMINEPHOSPHOTRANSFERASE-RXN)
   enzyme: 1,2-diacyl-sn-glycerol ethanolaminephosphotransferase, encoded by Zm00001eb230240, Zm00001eb278650
[phosphatidylserine and phosphatidylethanolamine biosynthesis I]
13. a CDP-diacylglycerol + L-serine => CMP + a phosphatidylserine + H+ (EC 2.7.8.8; PHOSPHASERSYN-RXN)
   enzyme: phosphatidylserine synthase, encoded by Zm00001eb016810, Zm00001eb103650, Zm00001eb125990, Zm00001eb254310, Zm00001eb294100, Zm00001eb295120, Zm00001eb334750, Zm00001eb335270, Zm00001eb343120, Zm00001eb367010, Zm00001eb371470
14. a phosphatidylserine + H+ => a phosphatidylethanolamine + CO2 (EC 4.1.1.65; PHOSPHASERDECARB-RXN)
   enzyme: phosphatidylserine decarboxylase, encoded by Zm00001eb011090, Zm00001eb141090, Zm00001eb362570
[phosphatidylcholine biosynthesis I]
15. choline + ATP => H+ + phosphocholine + ADP (EC 2.7.1.32; CHOLINE-KINASE-RXN)
   enzyme: choline kinase, encoded by Zm00001eb154820, Zm00001eb337610
16. H+ + phosphocholine + CTP => CDP-choline + diphosphate (EC 2.7.7.15; 2.7.7.15-RXN)
   enzyme: CTP:phosphocholine cytidylyltransferase, encoded by Zm00001eb025170, Zm00001eb172180, Zm00001eb233270, Zm00001eb415600
17. a 1,2-diacyl-sn-glycerol + CDP-choline => a phosphatidylcholine + CMP + H+ (EC 2.7.8.2; RXN-5781)
   enzyme: diacylglycerol cholinephosphotransferase, encoded by Zm00001eb230240, Zm00001eb278650, Zm00001eb386530
[phosphatidylcholine biosynthesis II]
18. S-adenosyl-L-methionine + O-phosphoethanolamine => H+ + S-adenosyl-L-homocysteine + N-methylethanolamine phosphate (EC 2.1.1.103; 2.1.1.103-RXN)
   enzyme: phosphoethanolamine N-methyltransferase, encoded by Zm00001eb045860, Zm00001eb148100, Zm00001eb149130, Zm00001eb155940, Zm00001eb221850, Zm00001eb294690, Zm00001eb341430, Zm00001eb346160, Zm00001eb360800
19. S-adenosyl-L-methionine + N-methylethanolamine phosphate => H+ + N-dimethylethanolamine phosphate + S-adenosyl-L-homocysteine (EC 2.1.1.103; RXN-5642)
   no enzyme is linked to this step in the database
20. S-adenosyl-L-methionine + N-dimethylethanolamine phosphate => H+ + phosphocholine + S-adenosyl-L-homocysteine (EC 2.1.1.103; RXN-5643)
   no enzyme is linked to this step in the database
[phosphatidylcholine biosynthesis III]
21. H+ + N-methylethanolamine phosphate + CTP => CDP-N-methylethanolamine + diphosphate (EC 2.7.7.57; 2.7.7.57-RXN)
   no enzyme is linked to this step in the database
   follows step 18
22. CDP-N-methylethanolamine + a 1,2-diacyl-sn-glycerol => a phosphatidyl-N-methylethanolamine + CMP + H+ (EC 2.7.8; RXN4FS-1)
   no enzyme is linked to this step in the database
23. S-adenosyl-L-methionine + a phosphatidyl-N-methylethanolamine => a phosphatidyl-N-dimethylethanolamine + H+ + S-adenosyl-L-homocysteine (EC 2.1.1.71; 2.1.1.71-RXN)
   enzyme: phosphatidyl-N-methylethanolamine N-methyltransferase, encoded by Zm00001eb184520
24. S-adenosyl-L-methionine + a phosphatidyl-N-dimethylethanolamine => a phosphatidylcholine + S-adenosyl-L-homocysteine + H+ (EC 2.1.1.71; RXN4FS-2)
   no enzyme is linked to this step in the database
[phosphatidylcholine biosynthesis IV]
25. H+ + N-dimethylethanolamine phosphate + CTP => CDP-N-dimethylethanolamine + diphosphate (EC 2.7.7; RXN4FS-3)
   no enzyme is linked to this step in the database
   follows step 19
26. CDP-N-dimethylethanolamine + a 1,2-diacyl-sn-glycerol => a phosphatidyl-N-dimethylethanolamine + CMP + H+ (EC 2.7.8; RXN4FS-4)
   no enzyme is linked to this step in the database
27. a phosphatidylethanolamine + L-serine <=> a phosphatidylserine + ethanolamine (EC 2.7.8.29; RXN-1382)
   no enzyme is linked to this step in the database
28. a CDP-diacylglycerol + myo-inositol => a 1-phosphatidyl-1D-myo-inositol + CMP + H+ (EC 2.7.8.11; 2.7.8.11-RXN)
   enzyme: phosphatidylinositol synthase, encoded by Zm00001eb274200, Zm00001eb389940

Genes (75): Zm00001eb005110, Zm00001eb025080, Zm00001eb048150, Zm00001eb056370, Zm00001eb063420, Zm00001eb115970, Zm00001eb127520, Zm00001eb136910, Zm00001eb147550, Zm00001eb159140, Zm00001eb173160, Zm00001eb224960, Zm00001eb289580, Zm00001eb323170, Zm00001eb347840, Zm00001eb351250, Zm00001eb358940, Zm00001eb396350, Zm00001eb102970, Zm00001eb115270, Zm00001eb151440, Zm00001eb166180, Zm00001eb220920, Zm00001eb292040, Zm00001eb098040, Zm00001eb152600, Zm00001eb201720, Zm00001eb208740, Zm00001eb230950, Zm00001eb370580, Zm00001eb151100, Zm00001eb150880, Zm00001eb027420, Zm00001eb100060, Zm00001eb154820, Zm00001eb207730, Zm00001eb293970, Zm00001eb313980, Zm00001eb337610, Zm00001eb093730, Zm00001eb195630, Zm00001eb414050, Zm00001eb230240, Zm00001eb278650, Zm00001eb016810, Zm00001eb103650, Zm00001eb125990, Zm00001eb254310, Zm00001eb294100, Zm00001eb295120, Zm00001eb334750, Zm00001eb335270, Zm00001eb343120, Zm00001eb367010, Zm00001eb371470, Zm00001eb011090, Zm00001eb141090, Zm00001eb362570, Zm00001eb025170, Zm00001eb172180, Zm00001eb233270, Zm00001eb415600, Zm00001eb386530, Zm00001eb045860, Zm00001eb148100, Zm00001eb149130, Zm00001eb155940, Zm00001eb221850, Zm00001eb294690, Zm00001eb341430, Zm00001eb346160, Zm00001eb360800, Zm00001eb184520, Zm00001eb274200, Zm00001eb389940

Identifier: PHOSLIPSYN2-PWY
Synonyms: phosphoglyceride biosynthesis
Pathway class: Phospholipid Biosynthesis
Evidence in the reference record: author statement

Summary (from the reference record of this pathway):
Phospholipids are the major structural components of biological membranes. Some phospholipids (i.e. phosphatidylinositol) also serve as important lipid-signaling molecules. In plants, phospholipids predominate extra-chloroplast membranes including the plasma membrane, mitochondria membrane, endoplasmic reticulum, and microsomal membrane, with phosphatidylcholine and phosphatidylethanolamine being the major constituents. On the other hand, glycolipids predominate chloroplast envolope and thylakoid membranes. Phosphatidylglycerol is the only phospholipid found in chloroplast thylakoids, and is critical for the structural and functional integrity of the thylakoid membranes. Phospholipids are mostly synthesized in the endoplasmic reticulum membrane. Once synthesized, they are transported to other phospholipid containing membranes. However, genetic and biochemical evidence has demonstrated that phosphatidylglycerol can be synthesized in the plastids[PMID 16774646]. In addition, mitochondria also contain enzymes for phospholipid synthesis, thus we cannot rule out the possibility that phospholipids can be synthesized there.
